Streptococcus sp. FDAARGOS_522
==============================

Carbohydrate-active enzymes of this genome, by CAZy family (locus or protein name [GenBank protein]).
Taxonomy ID: 2420310
Lineage: cellular organisms; Bacteria; Bacillati; Bacillota; Bacilli; Lactobacillales; Streptococcaceae; Streptococcus; unclassified Streptococcus
Glycoside Hydrolases (GH) in 21 proteins; GlycosylTransferases (GT) in 38 proteins; Polysaccharide Lyases (PL) in 2 proteins; Carbohydrate Esterases (CE) in 3 proteins; Carbohydrate-Binding Modules (CBM) in 9 proteins

GH1
  EGX70_02020 [AYY63718.1]
  EGX70_03510 [AYY63997.1]
GH2
  EGX70_03975 [AYY64087.1]
GH3
  EGX70_03935 [AYY64081.1]
GH13
  EGX70_06805 (TreC) [AYY64568.1]
  EGX70_03920 [AYY64078.1]
  EGX70_09315 [AYY64979.1]
GH23
  EGX70_02175 [AYY63747.1]
  EGX70_04625 [AYY64194.1]
GH25
  EGX70_03685 [AYY64032.1]
GH32
  EGX70_10335 [AYY65164.1]
GH33
  EGX70_09275 [AYY64972.1]
GH73
  EGX70_09380 [AYY64990.1]
  EGX70_07350 [AYY64666.1]
GH73+CBM50
  EGX70_04320 [AYY64142.1]
GH77
  EGX70_00540 (MalQ) [AYY63451.1]
GH88
  EGX70_09430 [AYY64999.1]
GHnc
  EGX70_08240 [AYY64784.1]
GT1
  EGX70_04100 [AYY64108.1]
  EGX70_01640 (fragment) [AYY63651.1]
  EGX70_01645 (fragment) [AYY63652.1]
GT2
  EGX70_00660 [AYY63472.1]
  EGX70_01670 [AYY63657.1]
  EGX70_00680 [AYY63475.1]
  EGX70_01665 [AYY63656.1]
  EGX70_00630 [AYY63466.1]
  EGX70_01660 [AYY63655.1]
  EGX70_00005 [AYY63356.1]
  EGX70_00665 (fragment) [AYY65306.1]
  EGX70_00460 [AYY63436.1]
  EGX70_05490 [AYY64349.1]
  EGX70_00345 [AYY63414.1]
  EGX70_00625 [AYY63465.1]
GT4
  EGX70_00495 (GtfA) [AYY63442.1]
  EGX70_03910 [AYY64076.1]
  EGX70_03915 [AYY64077.1]
  EGX70_00620 [AYY63464.1]
  EGX70_00685 [AYY63476.1]
GT5
  EGX70_03185 (GlgA) [AYY63934.1]
GT8
  EGX70_00445 [AYY63433.1]
  EGX70_00450 [AYY63434.1]
  EGX70_03405 [AYY63976.1]
  EGX70_00500 (GtfB) [AYY63443.1]
  EGX70_00455 [AYY63435.1]
GT28
  EGX70_05170 [AYY64297.1]
GT32
  EGX70_01655 [AYY63654.1]
GT35
  EGX70_00545 (GlgP) [AYY63452.1]
GT51
  EGX70_06165 [AYY64463.1]
  EGX70_06995 [AYY64605.1]
  EGX70_08780 [AYY64882.1]
GT100
  EGX70_01675 [AYY63658.1]
GT101
  EGX70_00465 [AYY63437.1]
GT113
  EGX70_00440 [AYY63432.1]
GT119
  EGX70_03660 [AYY64027.1]
  EGX70_04755 [AYY64219.1]
GT125
  EGX70_01650 [AYY63653.1]
PL12
  EGX70_09450 [AYY65003.1]
CE4
  EGX70_03345 [AYY63965.1]
CE7
  EGX70_07710 [AYY64718.1]
CE9
  EGX70_06325 (NagA) [AYY64495.1]
CBM41+CBM41+CBM48+GH13
  EGX70_01410 [AYY63607.1]
CBM41+CBM48+GH13
  EGX70_03205 (PulA) [AYY63938.1]
CBM48+GH13
  EGX70_03200 [AYY63937.1]
CBM50
  EGX70_07755 [AYY64727.1]
  EGX70_08235 [AYY64783.1]
CBM70+PL8
  EGX70_01505 [AYY63625.1]